One subsystem of Aeromonadaceae.ensembl (danielriosgarza/NutritionOrNature), a genome-scale metabolic model of Aeromonas cavernicola: 3 reactions and 3 genes.
The model file names no subsystems; reactions are grouped by the subsystem or pathway that their identifiers have in BiGG, VMH, KEGG or MetaCyc, so a group may be only a fragment of its pathway.

1. 5-fluorouridine monophosphate:diphosphate phospho-alpha-D-ribosyl-transferase, EC 2.4.2.10
   5-FU + PRPP <=> 5-Fluorouridine monophosphate + PPi  (cytosol)
   Genes: 1006623.3.peg.3270

2. ATP:5-fluorouridine 5'-phosphotransferase, EC 2.7.1.48
   ATP + 5-Fluorouridine <=> ADP + 5-Fluorouridine monophosphate  (cytosol)
   Genes: 646.17.peg.1277

3. 5'-deoxy-5-fluorocytidine aminohydrolase, EC 3.5.4.5
   H+ + H2O + 5'-Deoxy-5-fluorocytidine <=> Doxifluridine + NH3  (cytosol)
   Genes: 1006623.3.peg.1596

Subsystem: Drug metabolism - other enzymes